EMBL GEMs Truepera radiovictrix DSM 17093: Histidine metabolism
Organism: Truepera radiovictrix DSM 17093
12 reactions and 13 genes.
The model file names no subsystems; reactions are grouped by the subsystem or pathway that their identifiers have in BiGG, VMH, KEGG or MetaCyc, so a group may be only a fragment of its pathway.

- 1-(5-Phosphoribosyl)-5-[(5-phosphoribosylamino)methylideneamino]imidazole-4-carboxamide <=> 5-[(5-phospho-1-deoxyribulos-1-ylamino)methylideneamino]-1-(5-phosphoribosyl)imidazole-4-carboxamide in the cytosol. 1-(5-phosphoribosyl)-5-[(5-phosphoribosylamino)methylideneamino)imidazole-4-carboxamide isomerase (EC 5.3.1.16), encoded by WP_013176751.1.
- L-Glutamine + 5-[(5-phospho-1-deoxyribulos-1-ylamino)methylideneamino]-1-(5-phosphoribosyl)imidazole-4-carboxamide => 5-Amino-1-(5-Phospho-D-ribosyl)imidazole-4-carboxamide + D-erythro-1-(Imidazol-4-yl)glycerol 3-phosphate + L-Glutamate + H+ in the cytosol. Imidazole-glycerol-3-phosphate synthase (EC 4.1.3.-), encoded by WP_013176606.1 or (WP_013176606.1 and WP_013176954.1).
- D-erythro-1-(Imidazol-4-yl)glycerol 3-phosphate => H2O + 3-(Imidazol-4-yl)-2-oxopropyl phosphate in the cytosol. Imidazoleglycerol-phosphate dehydratase (EC 4.2.1.19), encoded by WP_013176955.1.
- L-Glutamate + 3-(Imidazol-4-yl)-2-oxopropyl phosphate => 2-Oxoglutarate + L-Histidinol phosphate in the cytosol. Histidinol-phosphate transaminase (EC 2.6.1.9), encoded by WP_013176956.1.
- H2O + L-Histidinol phosphate => L-Histidinol + Phosphate in the cytosol. Histidinol-phosphatase (EC 3.1.3.15), encoded by WP_013176955.1 or WP_013179221.1.
- H2O + L-Histidinol + 2 NAD+ => 3 H+ + L-Histidine + 2 NADH in the cytosol. Histidinol dehydrogenase (EC 1.1.1.23), encoded by WP_013177847.1.
- L-Histidine => Ammonium + Urocanate in the cytosol. Histidase r (EC 4.3.1.3), encoded by WP_013177417.1.
- H2O + Urocanate => 4-Imidazolone-5-propanoate in the cytosol. Urocanase (EC 4.2.1.49), encoded by WP_013177421.1.
- H2O + 4-Imidazolone-5-propanoate => H+ + N-Formimidoyl-L-glutamate in the cytosol. Imidazolonepropionase (EC 3.5.2.7), encoded by WP_013177419.1.
- ATP + Alpha-D-Ribose 5-phosphate <=> AMP + H+ + 5-Phospho-alpha-D-ribose 1-diphosphate in the cytosol. Phosphoribosylpyrophosphate synthetase (EC 2.7.6.1), encoded by WP_013178628.1.
- ATP + 5-Phospho-alpha-D-ribose 1-diphosphate => Diphosphate + 1-(5-Phosphoribosyl)-ATP in the cytosol. ATP phosphoribosyltransferase (EC 2.4.2.17), encoded by WP_041948118.1.
- H2O + 1-(5-Phosphoribosyl)-ATP => H+ + Diphosphate + 1-(5-Phosphoribosyl)-AMP in the cytosol. Phosphoribosyl-ATP pyrophosphatase (EC 3.6.1.31), encoded by WP_013179063.1.

Genes: WP_041948118.1, WP_013177417.1, WP_013177847.1, WP_013176955.1, WP_013179221.1, WP_013176956.1, WP_013176606.1, WP_013176954.1, WP_013177419.1, WP_013179063.1, WP_013176751.1, WP_013178628.1, WP_013177421.1